Isoprenoid biosynthesis in Caldinitratiruptor microaerophilus JCM 16183

Genome GCF_025999835.1 (Clostridia); 9 of 18 orthologous groups present.

- GpsA, Glycerol-3-phosphate dehydrogenase (COG0240; EC 1.1.1.94): caldi_RS04665 (WP_264843943.1, 389 aa), caldi_RS07225 (WP_264844750.1, 335 aa)
- PksG, 3-hydroxy-3-methylglutaryl CoA synthase (COG3425; EC 2.3.3.10): caldi_RS03300 (WP_264843692.1, 478 aa)
- Dxr, 1-deoxy-D-xylulose 5-phosphate reductoisomerase (COG0743; EC 1.1.1.267): caldi_RS02385 (WP_264843518.1, 390 aa)
- IspA, Geranylgeranyl pyrophosphate synthase (COG0142; EC 2.5.1.10): caldi_RS04800 (WP_264843970.1, 298 aa), caldi_RS13630 (WP_264842299.1, 331 aa)
- IspD, 2-C-methyl-D-erythritol 4-phosphate cytidylyltransferase (COG1211; EC 2.7.7.60): caldi_RS15910 (WP_264842728.1, 250 aa)
- IspE, 4-diphosphocytidyl-2-C-methyl-D-erythritol 2-phosphate synthase (COG1947; EC 2.7.1.148): caldi_RS15235 (WP_264842607.1, 303 aa)
- IspF, 2-C-methyl-D-erythritol 2,4-cyclodiphosphate synthase (COG0245; EC 4.6.1.12): caldi_RS15915 (WP_264842729.1, 159 aa)
- IspG, 4-hydroxy-3-methylbut-2-enyl diphosphate synthase IspG/GcpE (COG0821; EC 1.17.7.1;EC 1.17.7.3): caldi_RS02395 (WP_319951790.1, 403 aa)
- IspH, 4-Hydroxy-3-methylbut-2-enyl diphosphate reductase IspH (COG0761; EC 1.17.7.4): caldi_RS10785 (WP_264841772.1, 301 aa)
Not found in this genome: GlpA (COG0578), DAK1 (COG2376), GldA (COG0371), HMG1 (COG1257), ERG12 (COG1577), ERG8 (COG3890), MVD1 (COG3407), Idi (COG1443), LldD (COG1304)
